Solute transport > carrier-mediated transport > APC superfamily > cation:chloride co-transporter (CCC)
Utricularia gibba, MapMan bin assignment (PLAZA 5.0)

Identifier: 24.2.3.9
Parent bin: Solute transport > carrier-mediated transport > APC superfamily

Genes assigned to this bin (2):
- unitig_0.g928
- unitig_37.g12081
